Organism: Oryza sativa Japonica Group
Source: MapMan bin assignment (MapMan store resource 541)

Substrate binding component TGD2 (2):
- LOC_Os05g15320
- LOC4326407 (protein TRIGALACTOSYLDIACYLGLYCEROL 2, chloroplastic)

ATPase component TGD3 (1):
- LOC4333685 (protein TRIGALACTOSYLDIACYLGLYCEROL 3, chloroplastic)

MapMan bin: Lipid metabolism > lipid trafficking > endoplasmic reticulum-plastid lipid transfer > TGD lipid importer complex
Identifier: 5.7.3.2
Parent bin: Lipid metabolism > lipid trafficking > endoplasmic reticulum-plastid lipid transfer
Child terms with annotated genes: Lipid metabolism > lipid trafficking > endoplasmic reticulum-plastid lipid transfer > TGD lipid importer complex > substrate binding component TGD2 (2); Lipid metabolism > lipid trafficking > endoplasmic reticulum-plastid lipid transfer > TGD lipid importer complex > ATPase component TGD3 (1)
